Lysine degradation - Macaca thibetana thibetana (Pere David's macaque)
KEGG pathway mthb00310
Organism: Macaca thibetana thibetana (Pere David's macaque) (Eukaryotes > Animals > Mammals > Primates)
Projected from a reference pathway through KEGG orthologs, so not all of it need apply to this organism.
Class: Metabolism > Amino acid metabolism

Lysine degradation, lysine => saccharopine => acetoacetyl-CoA (module M00032, complete in this genome)
(1) L-Lysine => N6-(L-1,3-Dicarboxypropyl)-L-lysine. N6-(L-1,3-Dicarboxypropyl)-L-lysine + NADP+ + H2O <=> L-Lysine + 2-Oxoglutarate + NADPH + H+ (R00716, EC 1.5.1.8). Catalysed by alpha-aminoadipic semialdehyde synthase: AASS (126951178).
(2) N6-(L-1,3-Dicarboxypropyl)-L-lysine <=> L-2-Aminoadipate 6-semialdehyde. N6-(L-1,3-Dicarboxypropyl)-L-lysine + NAD+ + H2O <=> L-Glutamate + L-2-Aminoadipate 6-semialdehyde + NADH + H+ (R02313, EC 1.5.1.9). Catalysed by alpha-aminoadipic semialdehyde synthase: AASS.
(3) L-2-Aminoadipate 6-semialdehyde => L-2-Aminoadipate. L-2-Aminoadipate 6-semialdehyde + NAD+ + H2O <=> L-2-Aminoadipate + NADH + H+ (R03102, EC 1.2.1.31). Catalysed by aldehyde dehydrogenase family 7 member A1: 126935059, ALDH7A1 (126957101). Alternatively: L-2-Aminoadipate 6-semialdehyde + NADP+ + H2O <=> L-2-Aminoadipate + NADPH + H+ (R03103, EC 1.2.1.31). Catalysed by aldehyde dehydrogenase family 7 member A1: 126935059, ALDH7A1.
(4) L-2-Aminoadipate <=> 2-Oxoadipate. L-2-Aminoadipate + 2-Oxoglutarate <=> 2-Oxoadipate + L-Glutamate (R01939, EC 2.6.1.39). Catalysed by kynurenine/2-aminoadipate aminotransferase: AADAT (126955695).
(5) 2-Oxoadipate + Enzyme N6-(lipoyl)lysine => [Dihydrolipoyllysine-residue succinyltransferase] S-glutaryldihydrolipoyllysine. 2-Oxoadipate + Enzyme N6-(lipoyl)lysine <=> [Dihydrolipoyllysine-residue succinyltransferase] S-glutaryldihydrolipoyllysine + CO2 (R01940, EC 1.2.4.-). Catalysed by 2-oxoadipate dehydrogenase E1 component: DHTKD1 (126962360). Alternatively: 2-Oxoadipate + Thiamin diphosphate <=> 4-Carboxy-1-hydroxybutyryl-ThPP + CO2 (R13166, EC 1.2.4.-). Catalysed by 2-oxoadipate dehydrogenase E1 component: DHTKD1. Then: 4-Carboxy-1-hydroxybutyryl-ThPP + Enzyme N6-(lipoyl)lysine <=> [Dihydrolipoyllysine-residue succinyltransferase] S-glutaryldihydrolipoyllysine + Thiamin diphosphate (R13167, EC 1.2.4.-). Catalysed by 2-oxoadipate dehydrogenase E1 component: DHTKD1.
(6) [Dihydrolipoyllysine-residue succinyltransferase] S-glutaryldihydrolipoyllysine => Glutaryl-CoA. Glutaryl-CoA + Enzyme N6-(dihydrolipoyl)lysine <=> CoA + [Dihydrolipoyllysine-residue succinyltransferase] S-glutaryldihydrolipoyllysine (R02571, EC 2.3.1.61). Catalysed by 2-oxoglutarate dehydrogenase E2 component (dihydrolipoamide succinyltransferase): DLST (126959535).
- Alternative to steps 5-6: 2-Oxoadipate => Glutaryl-CoA. 2-Oxoadipate + CoA + NAD+ <=> Glutaryl-CoA + CO2 + NADH + H+ (R01933, EC 1.2.1.-). Catalysed by dihydrolipoyl dehydrogenase: DLD (126951226); 2-oxoglutarate dehydrogenase E2 component (dihydrolipoamide succinyltransferase): DLST; 2-oxoadipate dehydrogenase E1 component: DHTKD1.
(7) New starting compound: Enzyme N6-(dihydrolipoyl)lysine => Enzyme N6-(lipoyl)lysine. Enzyme N6-(dihydrolipoyl)lysine + NAD+ <=> Enzyme N6-(lipoyl)lysine + NADH + H+ (R07618, EC 1.8.1.4). Catalysed by dihydrolipoyl dehydrogenase: DLD.
(8) From the product of step 6: Glutaryl-CoA => Crotonoyl-CoA. Glutaryl-CoA + Electron-transferring flavoprotein <=> Crotonoyl-CoA + Reduced electron-transferring flavoprotein + CO2 (R02488, EC 1.3.8.6). Catalysed by glutaryl-CoA dehydrogenase: GCDH (126942650).
(9) Crotonoyl-CoA => (S)-3-Hydroxybutanoyl-CoA. (S)-3-Hydroxybutanoyl-CoA <=> Crotonoyl-CoA + H2O (R03026, EC 4.2.1.17). Catalysed by enoyl-CoA hydratase: ECHS1 (126963306); enoyl-CoA hydratase / 3-hydroxyacyl-CoA dehydrogenase / 3,2-trans-enoyl-CoA isomerase: EHHADH (126948446); enoyl-CoA hydratase / long-chain 3-hydroxyacyl-CoA dehydrogenase: HADHA (126933649).
(10) (S)-3-Hydroxybutanoyl-CoA <=> Acetoacetyl-CoA. (S)-3-Hydroxybutanoyl-CoA + NAD+ <=> Acetoacetyl-CoA + NADH + H+ (R01975, EC 1.1.1.35). Catalysed by 3-hydroxyacyl-CoA dehydrogenase: HADH (126954941); enoyl-CoA hydratase / 3-hydroxyacyl-CoA dehydrogenase / 3,2-trans-enoyl-CoA isomerase: EHHADH.

Further reactions
- Acetoacetyl-CoA => Acetyl-CoA. 2 Acetyl-CoA <=> CoA + Acetoacetyl-CoA (R00238, EC 2.3.1.9). Catalysed by acetyl-CoA C-acetyltransferase: ACAT1 (126936205), ACAT2 (126953659), 126955138.
- L-Pipecolate => (S)-2,3,4,5-Tetrahydropyridine-2-carboxylate. L-Pipecolate + Oxygen <=> (S)-2,3,4,5-Tetrahydropyridine-2-carboxylate + Hydrogen peroxide (R02204, EC 1.5.3.7). Catalysed by sarcosine oxidase / L-pipecolate oxidase: PIPOX (126938769).
- Protein lysine => Procollagen 5-hydroxy-L-lysine. Protein lysine + 2-Oxoglutarate + Oxygen <=> Procollagen 5-hydroxy-L-lysine + Succinate + CO2 (R03376, EC 1.14.11.4). Catalysed by procollagen-lysine,2-oxoglutarate 5-dioxygenase 1: PLOD1 (126952977); procollagen-lysine,2-oxoglutarate 5-dioxygenase 2: PLOD2 (126947478); lysyl hydroxylase/galactosyltransferase/glucosyltransferase: PLOD3 (126950346).
- Procollagen 5-hydroxy-L-lysine => 5-(D-Galactosyloxy)-L-lysine-procollagen. UDP-alpha-D-galactose + Procollagen 5-hydroxy-L-lysine <=> UDP + 5-(D-Galactosyloxy)-L-lysine-procollagen (R03380, EC 2.4.1.50). Catalysed by collagen beta-1,O-galactosyltransferase: COLGALT2 (126940128), COLGALT1 (126942224); lysyl hydroxylase/galactosyltransferase/glucosyltransferase: PLOD3.
- L-Hydroxylysine => 5-Phosphooxy-L-lysine. GTP + L-Hydroxylysine <=> GDP + 5-Phosphooxy-L-lysine (R03378, EC 2.7.1.81). Catalysed by hydroxylysine kinase: HYKK (126960054).
- 5-Phosphooxy-L-lysine => L-2-Aminoadipate 6-semialdehyde. 5-Phosphooxy-L-lysine + H2O <=> L-2-Aminoadipate 6-semialdehyde + Ammonia + Orthophosphate (R10270, EC 4.2.3.134). Catalysed by 5-phosphonooxy-L-lysine phospho-lyase: PHYKPL (126956912).
- Protein lysine => Protein N6-methyl-L-lysine. Protein lysine + S-Adenosyl-L-methionine <=> Protein N6-methyl-L-lysine + S-Adenosyl-L-homocysteine (R03875, EC 2.1.1.354, 2.1.1.355, 2.1.1.356, 2.1.1.357, 2.1.1.359, 2.1.1.360, 2.1.1.361, 2.1.1.364, 2.1.1.367, 2.1.1.370, 2.1.1.371, 2.1.1.60). Catalysed by [histone H3]-lysine9 N-methyltransferase (ecotropic virus integration site 1 protein): MECOM (126948321); [histone H3]-lysine4 N-trimethyltransferase ASH1L: ASH1L (126932888); [histone H3]-lysine4 N-trimethyltransferase MLL1: KMT2A (126936036); [histone H3]-lysine4 N-trimethyltransferase MLL2: KMT2D (126930146); [histone H3]-lysine4 N-trimethyltransferase MLL3: KMT2C (126951568); [histone H3]-lysine4 N-trimethyltransferase MLL5: KMT2E (126949835); [histone H3]-lysine9 N-trimethyltransferase SUV39H: SUV39H1 (126945594), SUV39H2 (126962370); [histone H3]-lysine9 N-trimethyltransferase EHMT: EHMT1 (126936884), EHMT2 (126953213); [histone H3]-lysine4 N-trimethyltransferase SETD1: SETD1B (126930593), SETD1A (126944171); [histone H3]-lysine36 N-trimethyltransferase: SETD2 (126948577); [histone H3]-lysine36 N-dimethyltransferase NSD2: NSD2 (126955556); [histone H3]-lysine4 N-dimethyltransferase / [histone H3]-lysine27 N-dimethyltransferase: NSD3 (126961185); [histone H3]-lysine4/36 N-trimethyltransferase SMYD: SMYD1 (126933915), SMYD2 (126937928), SMYD3 (126943265); [histone H3]-lysine79 N-trimethyltransferase: DOT1L (126942460); [histone H4]-lysine20 N-methyltransferase SETD8: KMT5A (126930652); [histone H3]-lysine27 N-trimethyltransferase EZH2: EZH2 (126951580); [histone H3]-lysine4 N-methyltransferase: SETD7 (126954611); [histone H3]-lysine9 N-trimethyltransferase PRDM2: PRDM2 (126952780); [histone H3]-lysine36 N-dimethyltransferase SETMAR: 126948977; [histone H3]-lysine4 N-trimethyltransferase MLL4: KMT2B (126941879); [histone H3]-lysine36 N-dimethyltransferase NSD1: NSD1 (126956311); [histone H3]-lysine27 N-trimethyltransferase EZH1: EZH1 (126938434); [histone H3]-lysine9 N-trimethyltransferase SETDB2: SETDB2 (126940419); calmodulin-lysine N-methyltransferase: CAMKMT (126933886); [histone H4]-lysine20 N-methyltransferase PRDM6: PRDM6 (126957524); [histone H3]-lysine4 N-trimethyltransferase PRDM7/9: PRDM7 (126944113), PRDM9 (126957511); [histone H3]-lysine9 N-methyltransferase: PRDM16 (126962306).
- Protein N6-methyl-L-lysine => Protein N6,N6-dimethyl-L-lysine. S-Adenosyl-L-methionine + Protein N6-methyl-L-lysine <=> S-Adenosyl-L-homocysteine + Protein N6,N6-dimethyl-L-lysine (R04866, EC 2.1.1.354, 2.1.1.355, 2.1.1.356, 2.1.1.357, 2.1.1.359, 2.1.1.360, 2.1.1.362, 2.1.1.370, 2.1.1.371, 2.1.1.60). Catalysed by [histone H3]-lysine4 N-trimethyltransferase ASH1L: ASH1L; [histone H3]-lysine4 N-trimethyltransferase MLL1: KMT2A; [histone H3]-lysine4 N-trimethyltransferase MLL2: KMT2D; [histone H3]-lysine4 N-trimethyltransferase MLL3: KMT2C; [histone H3]-lysine4 N-trimethyltransferase MLL5: KMT2E; [histone H3]-lysine9 N-trimethyltransferase SUV39H: SUV39H1, SUV39H2; [histone H3]-lysine9 N-trimethyltransferase EHMT: EHMT1, EHMT2; [histone H3]-lysine4 N-trimethyltransferase SETD1: SETD1B, SETD1A; [histone H3]-lysine36 N-trimethyltransferase: SETD2; [histone H3]-lysine36 N-dimethyltransferase NSD2: NSD2; [histone H3]-lysine4 N-dimethyltransferase / [histone H3]-lysine27 N-dimethyltransferase: NSD3; [histone H3]-lysine4/36 N-trimethyltransferase SMYD: SMYD1, SMYD2, SMYD3; [histone H3]-lysine79 N-trimethyltransferase: DOT1L; [histone H4]-N-methyl-L-lysine20 N-methyltransferase: KMT5B (126935948), KMT5C (126943220); [histone H3]-lysine27 N-trimethyltransferase EZH2: EZH2; [histone H3]-lysine9 N-trimethyltransferase PRDM2: PRDM2; [histone H3]-lysine36 N-dimethyltransferase SETMAR: 126948977; [histone H3]-lysine4 N-trimethyltransferase MLL4: KMT2B; [histone H3]-lysine36 N-dimethyltransferase NSD1: NSD1; [histone H3]-lysine27 N-trimethyltransferase EZH1: EZH1; [histone H3]-lysine9 N-trimethyltransferase SETDB2: SETDB2; calmodulin-lysine N-methyltransferase: CAMKMT; [histone H3]-lysine4 N-trimethyltransferase PRDM7/9: PRDM7, PRDM9.
- Protein N6,N6-dimethyl-L-lysine => Protein N6,N6,N6-trimethyl-L-lysine. S-Adenosyl-L-methionine + Protein N6,N6-dimethyl-L-lysine <=> S-Adenosyl-L-homocysteine + Protein N6,N6,N6-trimethyl-L-lysine (R04867, EC 2.1.1.354, 2.1.1.355, 2.1.1.356, 2.1.1.359, 2.1.1.360, 2.1.1.366, 2.1.1.60). Catalysed by [histone H3]-lysine4 N-trimethyltransferase ASH1L: ASH1L; [histone H3]-lysine4 N-trimethyltransferase MLL1: KMT2A; [histone H3]-lysine4 N-trimethyltransferase MLL2: KMT2D; [histone H3]-lysine4 N-trimethyltransferase MLL3: KMT2C; [histone H3]-lysine4 N-trimethyltransferase MLL5: KMT2E; [histone H3]-lysine9 N-trimethyltransferase SUV39H: SUV39H1, SUV39H2; [histone H3]-lysine9 N-trimethyltransferase EHMT: EHMT1, EHMT2; [histone H3]-N6,N6-dimethyl-lysine9 N-methyltransferase: SETDB1 (126931370); [histone H3]-lysine4 N-trimethyltransferase SETD1: SETD1B, SETD1A; [histone H3]-lysine36 N-trimethyltransferase: SETD2; [histone H3]-lysine36 N-dimethyltransferase NSD2: NSD2; [histone H3]-lysine4 N-dimethyltransferase / [histone H3]-lysine27 N-dimethyltransferase: NSD3; [histone H3]-lysine4/36 N-trimethyltransferase SMYD: SMYD1, SMYD2, SMYD3; [histone H3]-lysine79 N-trimethyltransferase: DOT1L; [histone H3]-lysine27 N-trimethyltransferase EZH2: EZH2; [histone H3]-lysine9 N-trimethyltransferase PRDM2: PRDM2; [histone H3]-lysine4 N-trimethyltransferase MLL4: KMT2B; [histone H3]-lysine36 N-dimethyltransferase NSD1: NSD1; [histone H3]-lysine27 N-trimethyltransferase EZH1: EZH1; [histone H3]-lysine9 N-trimethyltransferase SETDB2: SETDB2; calmodulin-lysine N-methyltransferase: CAMKMT; [histone H3]-lysine4 N-trimethyltransferase PRDM7/9: PRDM7, PRDM9.
- N6,N6,N6-Trimethyl-L-lysine => (3S)-3-Hydroxy-N6,N6,N6-trimethyl-L-lysine. N6,N6,N6-Trimethyl-L-lysine + 2-Oxoglutarate + Oxygen <=> (3S)-3-Hydroxy-N6,N6,N6-trimethyl-L-lysine + Succinate + CO2 (R03451, EC 1.14.11.8). Catalysed by trimethyllysine dioxygenase: TMLHE (126945477).
- 4-Trimethylammoniobutanal => 4-Trimethylammoniobutanoate. 4-Trimethylammoniobutanal + NAD+ + H2O <=> 4-Trimethylammoniobutanoate + NADH + H+ (R03283, EC 1.2.1.3, 1.2.1.47). Catalysed by aldehyde dehydrogenase (NAD+): ALDH2 (126931468), ALDH1B1 (126938049), ALDH3A2 (126939037); aldehyde dehydrogenase family 9 member A1: ALDH9A1 (126941794); aldehyde dehydrogenase family 7 member A1: 126935059, ALDH7A1.
- 4-Trimethylammoniobutanoate => Carnitine. 4-Trimethylammoniobutanoate + 2-Oxoglutarate + Oxygen <=> Carnitine + Succinate + CO2 (R02397, EC 1.14.11.1). Catalysed by gamma-butyrobetaine dioxygenase: BBOX1 (126934668).

Compounds on the reference map, across all species
Acetyl-CoA; 2-Oxoglutarate; Glycine; Succinate; L-Lysine; Thiamin diphosphate; Butanoyl-CoA; Acetoacetate; 2-Oxoadipate; Acetoacetyl-CoA; L-Pipecolate; 5-Aminopentanoate; N6-(L-1,3-Dicarboxypropyl)-L-lysine; (S)-2,3,4,5-Tetrahydropyridine-2-carboxylate; Carnitine; Glutarate; Glutaryl-CoA; D-Lysine; Crotonoyl-CoA; L-2-Aminoadipate; 5-Aminopentanamide; (R)-2-Hydroxyglutarate; (3S)-3,6-Diaminohexanoate; (S)-3-Hydroxybutanoyl-CoA; 4-Trimethylammoniobutanal; 4-Trimethylammoniobutanoate; (3S,5S)-3,5-Diaminohexanoate; Procollagen 5-hydroxy-L-lysine; (3S)-3-Hydroxy-N6,N6,N6-trimethyl-L-lysine; Cadaverine; Protein lysine; N6-Acetyl-L-lysine; 5-Acetamidopentanoate; (S)-2-Hydroxyglutarate; 6-Amino-2-oxohexanoate; 5-Oxopentanoate; 5-Phosphooxy-L-lysine; (S)-5-Amino-3-oxohexanoic acid; N6,N6,N6-Trimethyl-L-lysine; D-Lysopine; L-2-Aminoadipate 6-semialdehyde; Delta1-Piperideine-2-carboxylate; 5-(D-Galactosyloxy)-L-lysine-procollagen; (2R,5S)-2,5-Diaminohexanoate; L-3-Aminobutyryl-CoA; Protein N6-methyl-L-lysine; Protein N6,N6-dimethyl-L-lysine; Protein N6,N6,N6-trimethyl-L-lysine; 6-Acetamido-2-oxohexanoate; 2-Amino-5-oxohexanoate; [Dihydrolipoyllysine-residue succinyltransferase] S-glutaryldihydrolipoyllysine; 5-Aminopentanal; Enzyme N6-(lipoyl)lysine; Enzyme N6-(dihydrolipoyl)lysine; L-Hydroxylysine; 4-Carboxy-1-hydroxybutyryl-ThPP

Modules complete in this genome
- Lysine degradation, lysine => saccharopine => acetoacetyl-CoA (M00032)

Related pathways
- Citrate cycle (TCA cycle); Biotin metabolism
